Pathway: O-Antigen repeat unit biosynthesis - Glutamicibacter sp. ZJUTW
KEGG pathway glu00542
Organism: Glutamicibacter sp. ZJUTW (Prokaryotes > Bacteria > Actinomycetota > Glutamicibacter)
Projected from a reference pathway through KEGG orthologs, so not all of it need apply to this organism.
Class: Metabolism > Glycan biosynthesis and metabolism

Genes:
- F0M17_06280: undecaprenyl/decaprenyl-phosphate alpha-N-acetylglucosaminyl 1-phosphate transferase [K02851; EC 2.7.8.33, 2.7.8.35]
